Adenosylcobalamin biosynthesis in Tetzosporium hominis

Class: Cofactor biosynthesis. Proteins placed by automatic annotation (unreviewed entries).

Sub-pathway: adenosylcobalamin from cob(II)yrinate a,c-diamide
Step 2 of 7: corrinoid adenosyltransferase (EC 2.5.1.17). Genes: CF394_10720 (A0A264W290)
  2 cob(II)yrinate a,c diamide + reduced [electron-transfer flavoprotein] + 2 ATP = 2 adenosylcob(III)yrinate a,c-diamide + 2 triphosphate + oxidized [electron-transfer flavoprotein] + 3 H(+) [RHEA:11528]
  2 cob(II)alamin + reduced [electron-transfer flavoprotein] + 2 ATP = 2 adenosylcob(III)alamin + 2 triphosphate + oxidized [electron-transfer flavoprotein] + 3 H(+) [RHEA:28671]
Step 5 of 7: adenosylcobinamide-phosphate guanylyltransferase (EC 2.7.7.62); adenosylcobinamide kinase (EC 2.7.1.156). Genes: CF394_06870 (A0A264W4H2)
  adenosylcob(III)inamide phosphate + GTP + H(+) = adenosylcob(III)inamide-GDP + diphosphate [RHEA:22712]
  adenosylcob(III)inamide + GTP = adenosylcob(III)inamide phosphate + GDP + H(+) [RHEA:15765]
  adenosylcob(III)inamide + ATP = adenosylcob(III)inamide phosphate + ADP + H(+) [RHEA:15769]
Step 7 of 7: adenosylcobinamide-GDP ribazoletransferase (EC 2.7.8.26). Genes: cobS (CF394_06875, A0A264W4E9)
  alpha-ribazole + adenosylcob(III)inamide-GDP = adenosylcob(III)alamin + GMP + H(+) [RHEA:16049]
  alpha-ribazole 5'-phosphate + adenosylcob(III)inamide-GDP = adenosylcob(III)alamin 5'-phosphate + GMP + H(+) [RHEA:23560]

Not placed at a step:
Other members. Genes: CF394_06885 (A0A264W4J5)
